One subsystem of AGORA2 Providencia burhodogranariea DSM 19968, a genome-scale metabolic model of Providencia burhodogranariea DSM 19968, version 2.01: 15 reactions and 9 genes.
Reactions are grouped by the subsystem they have in other AGORA2 strains.

- Glyceraldehyde 3-phosphate + H+ + Pyruvate -> CO2 + 1-deoxy-D-xylulose 5-phosphate in the cytoplasm. 1-deoxy-D-xylulose 5-phosphate synthase (EC 4.1.3.37), encoded by OOA_RS16745.
- 1-deoxy-D-xylulose 5-phosphate + H+ + NADPH <-> 2-C-methyl-D-erythritol 4-phosphate + NADP+ in the cytoplasm. 1-deoxy-D-xylulose reductoisomerase, reversible (EC 1.1.1.267), encoded by OOA_RS13880.
- 2-C-methyl-D-erythritol 4-phosphate + CTP + H+ -> 4-(cytidine 5-diphospho)-2-C-methyl-D-erythritol + Diphosphate in the cytoplasm. 2-C-methyl-D-erythritol 4-phosphate cytidylyltransferase (EC 2.7.7.60), encoded by OOA_RS00115.
- 4-(cytidine 5-diphospho)-2-C-methyl-D-erythritol + ATP -> 2-phospho-4-(cytidine 5-diphospho)-2-C-methyl-D-erythritol + ADP + H+ in the cytoplasm. 4-(cytidine 5-diphospho)-2-C-methyl-D-erythritol kinase (EC 2.7.1.148), encoded by OOA_RS06690.
- 2-phospho-4-(cytidine 5-diphospho)-2-C-methyl-D-erythritol -> 2-C-methyl-D-erythritol 2,4-cyclodiphosphate + CMP in the cytoplasm. 2-C-methyl-D-erythritol 2,4-cyclodiphosphate synthase (EC 4.6.1.12), encoded by OOA_RS00120.
- 2-C-methyl-D-erythritol 2,4-cyclodiphosphate + NADH -> 1-hydroxy-2-methyl-2-(E)-butenyl 4-diphosphate + H2O + NAD+ in the cytoplasm. 2C-methyl-D-erythritol 2,4 cyclodiphosphate dehydratase (EC 1.17.7.1), encoded by OOA_RS02775.
- 1-hydroxy-2-methyl-2-(E)-butenyl 4-diphosphate + H+ + NADH -> Dimethylallyl diphosphate + H2O + NAD+ in the cytoplasm. 1-hydroxy-2-methyl-2-(E)-butenyl 4-diphosphate reductase (dmpp) (EC 1.17.1.2), encoded by OOA_RS16500.
- 1-hydroxy-2-methyl-2-(E)-butenyl 4-diphosphate + H+ + NADPH <-> Dimethylallyl diphosphate + H2O + NADP+ in the cytoplasm. 4-hydroxy-3-methylbut-2-enyl diphosphate reductase (NADP), reversible (EC 1.17.1.2), encoded by OOA_RS16500.
- 1-hydroxy-2-methyl-2-(E)-butenyl 4-diphosphate + H+ + NADH -> H2O + Isopentenyl diphosphate + NAD+ in the cytoplasm. 1-hydroxy-2-methyl-2-(E)-butenyl 4-diphosphate reductase (ipdp) (EC 1.17.1.2), encoded by OOA_RS16500.
- 2-trans,6-trans,10-trans-geranylgeranyl diphosphate(3-) + Isopentenyl diphosphate -> all-trans-Pentaprenyl diphosphate + Diphosphate in the cytoplasm. geranylgeranyltranstransferase (EC 2.5.1.81), encoded by OOA_RS11270.
- Isopentenyl diphosphate + all-trans-Pentaprenyl diphosphate -> all-trans-Hexaprenyl diphosphate + Diphosphate in the cytoplasm. trans-pentaprenyltranstransferase (EC 2.5.1.90), encoded by OOA_RS11270.
- all-trans-Hexaprenyl diphosphate + Isopentenyl diphosphate -> all-trans-Heptaprenyl diphosphate + Diphosphate in the cytoplasm. trans-hexaprenyltranstransferase (EC 2.5.1.30), encoded by OOA_RS11270.
- all-trans-Heptaprenyl diphosphate + Isopentenyl diphosphate -> all-trans-Octaprenyl diphosphate + Diphosphate in the cytoplasm. all-trans-Heptaprenyltransferase (EC 2.5.1.90), encoded by OOA_RS11270.
- 1-hydroxy-2-methyl-2-(E)-butenyl 4-diphosphate + H+ + NADPH -> H2O + Isopentenyl diphosphate + NADP+ in the cytoplasm. isopentenyl-diphosphateNAD(P)+ oxidoreductase (EC 1.17.1.2), encoded by OOA_RS16500.
- 4-hydroxybenzoate + all-trans-Nonaprenyl diphosphate; solanesyl diphosphate <-> Nonaprenyl-4-hydroxybenzoate + Diphosphate in the cytoplasm. solanesyl-diphosphate:4-hydroxybenzoate nonaprenyltransferase, encoded by OOA_RS18685.

Subsystem: Terpenoid backbone biosynthesis